Organism: Mus musculus (translated from human by orthology)
Evidence: text mining, prediction, high-throughput screens or automatic expansion of pathway diagrams; not curated as such by hand

Text-mined or predicted regulation:
Transcription factors without a cited paper, each regulates transcription of [this gene product]: Egr1 [PAZAR, DoRothEA confidence D]

Target: Syce1l
Identifier: Q5D525
Protein name: Synaptonemal complex central element protein 1-like